Menaquinone biosynthesis in Pocillopora damicornis

Class: Quinol/quinone metabolism. Proteins placed by automatic annotation (unreviewed entries).

Other members. Genes: pdam_00006396 (A0A3M6TQW8)
